Organism: Brassica oleracea
Source: MapMan bin assignment (PLAZA 5.0)

Genes assigned to this bin (5):
BolC1t00314H, BolC2t12558H, BolC3t18136H, BolC7t40989H, BolC9t54100H

MapMan bin: External stimuli response > toxic compounds > arsenic > arsenate reductase (HAC)
Identifier: 26.7.2.2
Parent bin: External stimuli response > toxic compounds > arsenic
